L-homocysteine biosynthesis in Dehalogenimonas etheniformans

Class: Amino-acid biosynthesis. Proteins placed by automatic annotation (unreviewed entries).

Sub-pathway: L-homocysteine from S-adenosyl-L-homocysteine
Step 1 of 1: adenosylhomocysteinase (EC 3.13.2.1). Genes: ahcY (JP09_005745, A0A2P5P7K7)
  S-adenosyl-L-homocysteine + H2O = L-homocysteine + adenosine [RHEA:21708]
